Organism: Oryza sativa ssp. indica
Source: MapMan bin assignment (PLAZA 5.0)

Genes assigned to this bin (2):
- OsR498G0816580100.01
- OsR498G0917872700.01

MapMan bin: Protein homeostasis > ubiquitin-proteasome system > 26S proteasome > 20S core particle > alpha-type components > component alpha type-4
Identifier: 19.2.5.1.1.4
Parent bin: Protein homeostasis > ubiquitin-proteasome system > 26S proteasome > 20S core particle > alpha-type components
